A KEGG organism pathway
Organism: Methylomarinum roseum (Prokaryotes > Bacteria > other Gammaproteobacteria > Methylomarinum)
Projected from a reference pathway through KEGG orthologs, so not all of it need apply to this organism.

[Reaction sequence 1]
1) L-Serine <=> O-Acetyl-L-serine. L-Serine + Acetyl-CoA <=> O-Acetyl-L-serine + CoA (R00586, EC 2.3.1.30). Catalysed by serine O-acetyltransferase: epsC (Q9L42_013550), cysE (Q9L42_019995).
2) O-Acetyl-L-serine + Hydrogen sulfide => L-Cysteine. O-Acetyl-L-serine + Hydrogen sulfide <=> L-Cysteine + Acetate (R00897, EC 2.5.1.47). Catalysed by cysteine synthase: cysK (Q9L42_015510).

[Reaction sequence 2 (genes listed for only part of it)]
1) L-Methionine => S-Adenosyl-L-methionine. Orthophosphate + Diphosphate + S-Adenosyl-L-methionine <=> ATP + L-Methionine + H2O (R00177, EC 2.5.1.6). Catalysed by S-adenosylmethionine synthetase: metK (Q9L42_004895).
2) S-Adenosyl-L-methionine => S-Adenosylmethioninamine. S-Adenosyl-L-methionine + H+ <=> S-Adenosylmethioninamine + CO2 (R00178, EC 4.1.1.50). Catalysed by S-adenosylmethionine decarboxylase: speD (Q9L42_004770).
3) S-Adenosylmethioninamine => 5'-Methylthioadenosine. S-Adenosylmethioninamine + Putrescine <=> 5'-Methylthioadenosine + Spermidine (R01920, EC 2.5.1.16). Catalysed by spermidine synthase: speE (Q9L42_004285), Q9L42_010030.
4) 5'-Methylthioadenosine => 5-Methylthio-D-ribose. Reaction R01401. No gene is listed for this step.
5) 5-Methylthio-D-ribose => S-Methyl-5-thio-D-ribose 1-phosphate. Reaction R04143. No gene is listed for this step.
- Alternative to steps 4-5: 5'-Methylthioadenosine => S-Methyl-5-thio-D-ribose 1-phosphate. 5'-Methylthioadenosine + Orthophosphate <=> Adenine + S-Methyl-5-thio-D-ribose 1-phosphate (R01402, EC 2.4.2.28). Catalysed by purine-nucleoside/S-methyl-5'-thioadenosine phosphorylase / adenosine deaminase: pgeF (Q9L42_005125).
6) S-Methyl-5-thio-D-ribose 1-phosphate <=> S-Methyl-5-thio-D-ribulose 1-phosphate (R04420, EC 5.3.1.23). Catalysed by methylthioribose-1-phosphate isomerase: mtnA (Q9L42_016835).
7) S-Methyl-5-thio-D-ribulose 1-phosphate => 2,3-Diketo-5-methylthiopentyl-1-phosphate. S-Methyl-5-thio-D-ribulose 1-phosphate <=> 2,3-Diketo-5-methylthiopentyl-1-phosphate + H2O (R07392, EC 4.2.1.109). Catalysed by methylthioribulose-1-phosphate dehydratase: Q9L42_016250.
8) 2,3-Diketo-5-methylthiopentyl-1-phosphate => 2-Hydroxy-3-keto-5-methylthiopentenyl-1-phosphate. Reaction R07393. No gene is listed for this step.
9) 2-Hydroxy-3-keto-5-methylthiopentenyl-1-phosphate => 1,2-Dihydroxy-5-(methylthio)pent-1-en-3-one. Reaction R07394. No gene is listed for this step.
- Alternative to steps 8-9: 2,3-Diketo-5-methylthiopentyl-1-phosphate => 1,2-Dihydroxy-5-(methylthio)pent-1-en-3-one. 2,3-Diketo-5-methylthiopentyl-1-phosphate + H2O <=> 1,2-Dihydroxy-5-(methylthio)pent-1-en-3-one + Orthophosphate (R07395, EC 3.1.3.77). Catalysed by enolase-phosphatase E1: mtnC (Q9L42_016240).
10) 1,2-Dihydroxy-5-(methylthio)pent-1-en-3-one => 4-Methylthio-2-oxobutanoic acid. 1,2-Dihydroxy-5-(methylthio)pent-1-en-3-one + Oxygen <=> 4-Methylthio-2-oxobutanoic acid + Formate (R07364, EC 1.13.11.54). Catalysed by 1,2-dihydroxy-3-keto-5-methylthiopentene dioxygenase: Q9L42_016245.
11) 4-Methylthio-2-oxobutanoic acid => L-Methionine. Reaction R07396 or R12507. No gene is listed for this step.

[Reaction sequence 3 (genes listed for only part of it)]
1) L-Aspartate => 4-Phospho-L-aspartate. ATP + L-Aspartate <=> ADP + 4-Phospho-L-aspartate (R00480, EC 2.7.2.4). Catalysed by aspartate kinase: Q9L42_005595, Q9L42_007070, Q9L42_008110.
2) 4-Phospho-L-aspartate => L-Aspartate 4-semialdehyde. L-Aspartate 4-semialdehyde + Orthophosphate + NADP+ <=> 4-Phospho-L-aspartate + NADPH + H+ (R02291, EC 1.2.1.11). Catalysed by aspartate-semialdehyde dehydrogenase: Q9L42_019845.
3) L-Aspartate 4-semialdehyde <=> L-Homoserine. L-Homoserine + NAD+ <=> L-Aspartate 4-semialdehyde + NADH + H+ (R01773, EC 1.1.1.3). Catalysed by homoserine dehydrogenase: Q9L42_013175. Alternatively: L-Homoserine + NADP+ <=> L-Aspartate 4-semialdehyde + NADPH + H+ (R01775, EC 1.1.1.3). Catalysed by homoserine dehydrogenase: Q9L42_013175.
4) L-Homoserine <=> O-Succinyl-L-homoserine. Succinyl-CoA + L-Homoserine <=> CoA + O-Succinyl-L-homoserine (R01777, EC 2.3.1.46). Catalysed by homoserine O-succinyltransferase/O-acetyltransferase: Q9L42_001915.
5) O-Succinyl-L-homoserine => L-Cystathionine. Reaction R03260. No gene is listed for this step.
6) From the product of step 3: L-Homoserine => O-Phospho-L-homoserine. Reaction R01771. No gene is listed for this step.
7) O-Phospho-L-homoserine => L-Cystathionine. Reaction R13363. No gene is listed for this step.
8) L-Cystathionine => L-Homocysteine. Reaction R01286. No gene is listed for this step.
9) L-Homocysteine => L-Methionine. 5-Methyltetrahydrofolate + L-Homocysteine <=> Tetrahydrofolate + L-Methionine (R00946, EC 2.1.1.13). Catalysed by 5-methyltetrahydrofolate--homocysteine methyltransferase: metH (Q9L42_006645).

[Further reactions]
- S-Adenosyl-L-homocysteine => L-Homocysteine. S-Adenosyl-L-homocysteine + H2O <=> Adenosine + L-Homocysteine (R00192, EC 3.13.2.1). Catalysed by adenosylhomocysteinase: ahcY (Q9L42_004900), ahcY (Q9L42_005170).
- 5'-Methylthioadenosine => 5'-S-Methyl-5'-thioinosine. 5'-Methylthioadenosine + H2O <=> 5'-S-Methyl-5'-thioinosine + Ammonia (R09660, EC 3.5.4.31). Catalysed by 5-methylthioadenosine/S-adenosylhomocysteine deaminase: Q9L42_016840.
- 5'-S-Methyl-5'-thioinosine => S-Methyl-5-thio-D-ribose 1-phosphate. 5'-S-Methyl-5'-thioinosine + Orthophosphate <=> Hypoxanthine + S-Methyl-5-thio-D-ribose 1-phosphate (R09668, EC 2.4.2.44). Catalysed by 5'-methylthioinosine phosphorylase: Q9L42_017640.
- 1,2-Dihydroxy-5-(methylthio)pent-1-en-3-one => 3-(Methylthio)propanoate. 1,2-Dihydroxy-5-(methylthio)pent-1-en-3-one + Oxygen <=> 3-(Methylthio)propanoate + Formate + CO (R07363, EC 1.13.11.53). Catalysed by 1,2-dihydroxy-3-keto-5-methylthiopentene dioxygenase: Q9L42_016245.
- S-Inosyl-L-homocysteine => S-Adenosyl-L-homocysteine. S-Adenosyl-L-homocysteine + H2O <=> S-Inosyl-L-homocysteine + Ammonia (R00193, EC 3.5.4.28). Catalysed by 5-methylthioadenosine/S-adenosylhomocysteine deaminase: Q9L42_016840.
- L-Homoserine => O-Acetyl-L-homoserine. Acetyl-CoA + L-Homoserine <=> CoA + O-Acetyl-L-homoserine (R01776, EC 2.3.1.31). Catalysed by homoserine O-succinyltransferase/O-acetyltransferase: Q9L42_001915.
- 2-Oxobutanoate <=> (S)-2-Aminobutanoate. (S)-2-Aminobutanoate + 2-Oxoglutarate <=> 2-Oxobutanoate + L-Glutamate (R10991, EC 2.6.1.42). Catalysed by branched-chain amino acid aminotransferase: Q9L42_002495.
- (S)-2-Aminobutanoate => gamma-L-Glutamyl-L-2-aminobutyrate. ATP + L-Glutamate + (S)-2-Aminobutanoate <=> ADP + Orthophosphate + gamma-L-Glutamyl-L-2-aminobutyrate (R10993, EC 6.3.2.2). Catalysed by glutamate---cysteine ligase: gshA (Q9L42_007920).
- O-Succinyl-L-homoserine => L-Homocysteine. O-Succinyl-L-homoserine + Hydrogen sulfide <=> L-Homocysteine + Succinate (R01288, EC 2.5.1.-). Catalysed by O-succinylhomoserine sulfhydrylase: Q9L42_011705.
- 3-Sulfino-L-alanine => 3-Sulfinylpyruvate. 3-Sulfino-L-alanine + 2-Oxoglutarate <=> 3-Sulfinylpyruvate + L-Glutamate (R02619, EC 2.6.1.1). Catalysed by aspartate aminotransferase: Q9L42_016305.
- Mercaptopyruvate => 3-Mercaptolactate. 3-Mercaptolactate + NAD+ <=> Mercaptopyruvate + NADH + H+ (R03104, EC 1.1.1.27). Catalysed by L-lactate dehydrogenase: Q9L42_018340.
- Mercaptopyruvate => Pyruvate. Mercaptopyruvate + Thioredoxin <=> Hydrogen sulfide + Pyruvate + Thioredoxin disulfide (R03105, EC 2.8.1.2). Catalysed by thiosulfate/3-mercaptopyruvate sulfurtransferase: Q9L42_000430, sseA (Q9L42_019655).
- L-Cysteine <=> Mercaptopyruvate. L-Cysteine + 2-Oxoglutarate <=> Mercaptopyruvate + Glutamate (R00896, EC 2.6.1.1). Catalysed by aspartate aminotransferase: Q9L42_016305.
- L-Cysteate <=> 3-Sulfopyruvate. L-Cysteate + 2-Oxoglutarate <=> 3-Sulfopyruvate + L-Glutamate (R02433, EC 2.6.1.1). Catalysed by aspartate aminotransferase: Q9L42_016305.
- L-Serine => Dehydroalanine. L-Serine <=> Dehydroalanine + H2O (R00590, EC 4.3.1.17). Catalysed by L-serine dehydratase: Q9L42_005900.
- O-Phospho-L-serine <=> 3-Phosphonooxypyruvate. O-Phospho-L-serine + 2-Oxoglutarate <=> 3-Phosphonooxypyruvate + L-Glutamate (R04173, EC 2.6.1.52). Catalysed by phosphoserine aminotransferase: serC (Q9L42_015460).
- 3-Phosphonooxypyruvate <=> 3-Phospho-D-glycerate. 3-Phospho-D-glycerate + NAD+ <=> 3-Phosphonooxypyruvate + NADH + H+ (R01513, EC 1.1.1.95). Catalysed by D-3-phosphoglycerate dehydrogenase / 2-oxoglutarate reductase: serA (Q9L42_019620).
- O-Phospho-L-serine => L-Cysteine. O-Phospho-L-serine + Hydrogen sulfide <=> L-Cysteine + Orthophosphate (R07274, EC 2.5.1.47). Catalysed by cysteine synthase: cysK.
- O-Acetyl-L-serine => S-Sulfo-L-cysteine. O-Acetyl-L-serine + Thiosulfate <=> S-Sulfo-L-cysteine + Acetate (R03132, EC 2.5.1.144). Catalysed by S-sulfo-L-cysteine synthase (O-acetyl-L-serine-dependent): cysM (Q9L42_011630).
- (2R)-3-Sulfolactate <=> 3-Sulfopyruvate. (2R)-3-Sulfolactate + NAD+ <=> 3-Sulfopyruvate + NADH + H+ (R07136, EC 1.1.1.37). Catalysed by malate dehydrogenase: Q9L42_001140.

This pathway is Cysteine and methionine metabolism - Methylomarinum roseum.
KEGG pathway mech00270
Class: Metabolism > Amino acid metabolism

[Modules complete in this genome]
- Cysteine biosynthesis, serine => cysteine (M00021)
